MapMan bin: Protein translocation > nucleus > nucleocytoplasmic transport > GTPase (Ran)
Species: Secale cereale
Database: MapMan bin assignment (PLAZA 5.0)
Identifier: 23.5.1.3
Parent bin: Protein translocation > nucleus > nucleocytoplasmic transport

Genes assigned to this bin (2):
- GWHGASIY039933
- GWHGASIY005517
